Protein biosynthesis > ribosome biogenesis > small ribosomal subunit (SSU) > SSU proteome > component RPS6
Tripterygium wilfordii, MapMan bin assignment (PLAZA 5.0)

Identifier: 17.1.3.1.7
Parent bin: Protein biosynthesis > ribosome biogenesis > small ribosomal subunit (SSU) > SSU proteome

Genes assigned to this bin (4):
TWI74G0204, TWI77G0304, TWI59G0178, TWI53G1287
